Organism: Juglans regia

Inferred computationally, by protein orthology, from the curated rice pathway; names of forms and residue numbers follow that pathway's proteins.

Steps (the source gives no order; links and order are inferred where one step's product is used by another):

Reaction 1: DWARF3 (D3) [nucleoplasm]->D53/D3 complex [nucleoplasm]
Equation: Homologues of DWARF3 (D3) + Homologues of DWARF53 (D53) → D53/D3 complex
Location: nucleoplasm
Where:
  Homologues of DWARF3 (D3) = any of LOC108988615, LOC108981346
  Homologues of DWARF53 (D53) = any of LOC108983205, LOC109002236, LOC108991862
  D53/D3 complex = complex of Homologues of DWARF3 (D3), Homologues of DWARF53 (D53)
Follows, from another pathway: Expression of DWARF3
Next: step 2, step 4

Reaction 2: Formation of D53 repressor complex
Equation: D53/D3 complex + TPL/TPR → D3/D53/TPR:TPL complex
Location: nucleoplasm
Where:
  TPL/TPR = any of Homologues of TPL/TPR1 (Os01g0254100), Homologues of TPL/TPR2, Homologues of TPR3 (LOC_Os03g14980)
  Homologues of TPL/TPR1 (Os01g0254100) = any of Jr08_20790, Jr11_03710, LOC108994795, Jr11_03720
  Homologues of TPL/TPR2 = any of LOC109012475, Jr13_27780, Jr13_27790
  Homologues of TPR3 (LOC_Os03g14980) = any of Jr11_29730, Jr07_31820, LOC108992220, LOC109005758, Jr11_29750, LOC109003274, Jr12_20250, Jr11_29740
  D3/D53/TPR:TPL complex = complex of TPL/TPR, D53/D3 complex

Reaction 3: Strigolactone (SL) binds to its receptor D14
Equation: LOC109012389 + strigolactone → Strigolactone D14 complex
Location: nucleoplasm
Where:
  Strigolactone D14 complex = complex of strigolactone, LOC109012389
Next: step 4

Reaction 4: Ubiquitination of D53 in response to SL availability.
Equation: Ubiquitination complex + Jr07_08150 + D53/D3 complex + Strigolactone D14 complex → D53/Ubiquitination complex
Location: nucleoplasm
Where:
  D53/Ubiquitination complex = complex of Homologues of DWARF3 (D3), Homologues of DWARF53 (D53), Ubiquitination complex, Jr07_08150
Next: step 5

Reaction 5: proteosome mediated degradation of D53
Equation: D53/Ubiquitination complex → proteosome mediated degraded D53
Location: nucleoplasm

Reaction 6: Transcription of IPA1
Outputs: Homologues of IPA1 (SPL14)
Location: nucleoplasm
Negative regulators: Homologues of DWARF53 (D53)
Where:
  Homologues of IPA1 (SPL14) = any of LOC109008101, LOC108981756

Members (sub-pathways included) (32): Jr07_08150, Jr07_31820, Jr08_20790, Jr11_03710, Jr11_03720, Jr11_29730, Jr11_29740, Jr11_29750, Jr12_20250, Jr13_27780, Jr13_27790, Jr15_03240, LOC108979513, LOC108981346, LOC108981756, LOC108983205, LOC108988615, LOC108991862, LOC108992220, LOC108994795, LOC109002236, LOC109003274, LOC109004072, LOC109005758, LOC109007147, LOC109008101, LOC109008872, LOC109009492, LOC109012389, LOC109012475, LOC109016217, LOC109020509

Name of the pathway: Strigolactone signaling
Plant Reactome R-JRE-5654828; GO: response to strigolactone (GO:1902347)

Parent pathway: Hormone signaling, transport, and metabolism; Shoot gravitropism: development, growth, and architecture of shoot in response to gravity
Child pathways:
- Strigolactone biosynthesis